One subsystem of model_violacein_fad (27410/group-assignment-2021-group_1_vibrio_natriegens_2021), a genome-scale metabolic model of Vibrio natriegens NBRC 15636 = ATCC 14048 = DSM 759: 8 reactions and 6 genes.
The model file names no subsystems; reactions are grouped by the subsystem or pathway that their identifiers have in BiGG, VMH, KEGG or MetaCyc, so a group may be only a fragment of its pathway.

1. D Lysine2 oxoglutarate aminotransferase
   2-Oxoglutarate + D-Lysine <-> D-Glutamate + 6-Amino-2-oxohexanoate  (cytosol)
   Genes: WP_024372863.1

2. D Lysinepyruvate aminotransferase
   Pyruvate + D-Lysine <-> D-Alanine + 6-Amino-2-oxohexanoate  (cytosol)
   Genes: WP_024372863.1

3. Lysine oxygenase, EC 1.13.12.2
   L-Lysine + O2 -> CO2 + H+ + H2O + 5-Aminopentanamide  (cytosol)

4. APENTAMAH, EC 3.5.1.30
   H2O + 5-Aminopentanamide -> 5-Aminopentanoate + Ammonia  (cytosol)
   Genes: WP_014230963.1

5. 5-aminopentanoate:2-oxoglutarate aminotransferase, EC 2.6.1.48
   2-Oxoglutarate + 5-Aminopentanoate <-> L-Glutamate + 5-Oxopentanoate  (cytosol)
   Genes: WP_020335347.1

6. Glutarate-semialdehyde:NAD+ oxidoreductase, EC 1.2.1.20
   H2O + NAD+ + 5-Oxopentanoate -> 2 H+ + NADH + Glutarate  (cytosol)
   Genes: WP_014233736.1 or WP_020335229.1

7. Glutaryl-CoA synthetase, EC 6.2.1.6
   ATP + CoA + Glutarate -> ADP + Phosphate + Glutaryl-CoA  (cytosol)
   Genes: WP_014231153.1

8. Glutaryl-CoA dehydrogenase (citosol), EC 1.3.99.7
   FAD + H+ + Glutaryl-CoA -> Crotonoyl-CoA + CO2 + FADH2  (cytosol)

Genes: WP_014230963.1, WP_020335347.1, WP_024372863.1, WP_014231153.1, WP_014233736.1, WP_020335229.1

Subsystem: Lysine metabolism